# Coenzyme metabolism > tetrahydrofolate metabolism > pterin biosynthesis > Nudix-type hydrolase

Organism: Capsicum annuum
Source: MapMan bin assignment (PLAZA 5.0)

Genes assigned to this bin (1):
- CAN.G184.70

Identifier: 7.5.2.2
Parent bin: Coenzyme metabolism > tetrahydrofolate metabolism > pterin biosynthesis
